Tetrahydrofolate biosynthesis in Mycoplasmopsis gallopavonis

Class: Cofactor biosynthesis. Proteins placed by automatic annotation (unreviewed entries).

Other members. Genes: folA (NCTC10186_00719, A0A449B0E0)
